Organism: Immundisolibacter cernigliae. Proteins placed by automatic annotation (unreviewed entries).

Member: glycerol-3-phosphate dehydrogenase [NAD(P)(+)] (EC 1.1.1.94); glycerol-3-phosphate dehydrogenase (NAD(+)) (EC 1.1.1.8). Genes: gpsA (PG2T_02880, A0A1B1YR76)
  sn-glycerol 3-phosphate + NAD(+) = dihydroxyacetone phosphate + NADH + H(+) [RHEA:11092]
  sn-glycerol 3-phosphate + NADP(+) = dihydroxyacetone phosphate + NADPH + H(+) [RHEA:11096]

Pathway: glycerophospholipid metabolism (membrane lipid metabolism) in Immundisolibacter cernigliae.
